MapMan bin: Lipid metabolism > lipid-A biosynthesis > UDP-N-acetylglucosamine O-acyltransferase *(LpxA)
Species: Solanum tuberosum
Database: MapMan bin assignment (Mercator4 v7, UniTato)
Identifier: 5.5.1
Parent bin: Lipid metabolism > lipid-A biosynthesis

Genes assigned to this bin (1):
- Soltu.DM.12G025780
